Riboflavin biosynthesis in Rubripirellula reticaptiva

Class: Cofactor biosynthesis. Proteins placed by automatic annotation (unreviewed entries).

Sub-pathway: 2-hydroxy-3-oxobutyl phosphate from D-ribulose 5-phosphate
Step 1 of 1: 3,4-dihydroxy-2-butanone-4-phosphate synthase (EC 4.1.99.12); GTP cyclohydrolase II (EC 3.5.4.25). Genes: ribBA (Poly59_06910, A0A5C6FAF9)
  D-ribulose 5-phosphate = (2S)-2-hydroxy-3-oxobutyl phosphate + formate + H(+) [RHEA:18457]
  GTP + 4 H2O = 2,5-diamino-6-hydroxy-4-(5-phosphoribosylamino)-pyrimidine + formate + 2 phosphate + 3 H(+) [RHEA:23704]

Sub-pathway: 5-amino-6-(D-ribitylamino)uracil from GTP
Step 2 of 4: diaminohydroxyphosphoribosylaminopyrimidine deaminase (EC 3.5.4.26); 5-amino-6-(5-phosphoribosylamino)uracil reductase (EC 1.1.1.193). Genes: ribD (Poly59_09760, A0A5C6FBW4)
  2,5-diamino-6-hydroxy-4-(5-phosphoribosylamino)-pyrimidine + H2O + H(+) = 5-amino-6-(5-phospho-D-ribosylamino)uracil + NH4(+) [RHEA:21868]
  5-amino-6-(5-phospho-D-ribitylamino)uracil + NADP(+) = 5-amino-6-(5-phospho-D-ribosylamino)uracil + NADPH + H(+) [RHEA:17845]

Sub-pathway: riboflavin from 2-hydroxy-3-oxobutyl phosphate and 5-amino-6-(D-ribitylamino)uracil
Step 1 of 2: 6,7-dimethyl-8-ribityllumazine synthase (EC 2.5.1.78). Genes: ribH (Poly59_53380, A0A5C6EFL4)
  (2S)-2-hydroxy-3-oxobutyl phosphate + 5-amino-6-(D-ribitylamino)uracil = 6,7-dimethyl-8-(1-D-ribityl)lumazine + phosphate + 2 H2O + H(+) [RHEA:26152]
